Organism: Brevibacterium mcbrellneri ATCC 49030. Proteins placed by automatic annotation (unreviewed entries).

Other members. Genes: pgsA2 (HMPREF0183_0638, D4YL28), pgsA (HMPREF0183_1103, D4YME3)

Pathway: phospholipid metabolism (lipid metabolism) in Brevibacterium mcbrellneri ATCC 49030.
